Organism: Sphingomicrobium lutaoense. Proteins placed by automatic annotation (unreviewed entries).

Sub-pathway: glutathione from L-cysteine and L-glutamate
Step 2 of 2: glutathione synthase (EC 6.3.2.3). Genes: gshB (FHS50_000016, A0A839Z035), gshB (FHS50_001036, A0A839Z2N3)
  gamma-L-glutamyl-L-cysteine + glycine + ATP = glutathione + ADP + phosphate + H(+) [RHEA:13557]

Pathway: glutathione biosynthesis (sulfur metabolism) in Sphingomicrobium lutaoense.
